Organism: Oryza punctata
Source: OpunctataCyc enzyme list, placed on PMN pathways by enzyme name (computationally predicted pathway/genome database)

Reactions in order:
1. H+ + ent-kaurene + dioxygen + NADPH => H2O + NADP+ + ent-kaurenol (EC 1.14.13.78)
   enzyme: ent-kaur-16-ene oxidase, encoded by OPUNC06G17160, OPUNC06G17180
2. ent-kaurenol + NADPH + H+ + dioxygen => ent-kaurenal + NADP+ + 2 H2O (EC 1.14.13.78)
   enzyme: ent-kaurenol 19-dehydrogenase, encoded by OPUNC06G17160, OPUNC06G17180
3. ent-kaurenal + NADPH + dioxygen => ent-kaur-16-en-19-oate + NADP+ + H2O (EC 1.14.13.78)
   enzyme: ent-kaurenal 19-hydroxylase, encoded by OPUNC06G17160, OPUNC06G17180
4. H+ + ent-kaur-16-en-19-oate + dioxygen + NADPH => ent-7α-hydroxykaur-16-en-19-oate + H2O + NADP+ (EC 1.14.13.79)
   enzyme: ent-kaurenoate monooxygenase, encoded by OPUNC10G07110, OPUNC06G00550
5. ent-7α-hydroxykaur-16-en-19-oate + NADPH + H+ + dioxygen => gibberellin A12-aldehyde + NADP+ + 2 H2O (EC 1.14.13.79)
   no enzyme is linked to this step in the database
6. gibberellin A12-aldehyde + NADPH + dioxygen => gibberellin A12 + NADP+ + H2O (EC 1.14.13.79)
   enzyme: GA12-aldehyde monooxygenase, encoded by OPUNC10G07110, OPUNC06G00550

Genes (4): OPUNC06G17160, OPUNC06G17180, OPUNC10G07110, OPUNC06G00550

This is the pathway GA12 biosynthesis

Identifier: PWY-5034
Synonyms: gibberellin A12 biosynthesis
Pathway class: Gibberellin and Gibberellin Precursor Biosynthesis
Part of: superpathway of gibberellin GA12 biosynthesis
Linked pathways: gibberellin A12 -> gibberellin biosynthesis I (non C-3, non C-13 hydroxylation) -> gibberellin biosynthesis II (early C-3 hydroxylation) -> gibberellin biosynthesis III (early C-13 hydroxylation); ent-kaurene -> ent-kaurene biosynthesis I
Evidence in the reference record: experimental
References: PMID 12805613

Summary (from the reference record of this pathway):
General information: The conversion of ent-kaurene into GA12 is the second step in the gibberellin biosynthesis pathway. In higher plants, this process occurs in the endoplasmic reticulum. This conversion requires six oxidation steps performed by two multifunctional enzymes: ent-kaurene oxidase, a membrane-associated cytochrome P450 monooxygenase and ent-kaurenoic acid oxidase another P450. The former catalyzes the sequential oxidation of the C-19 methyl group of ent-kaurene via the alcohol and the aldehyde to the carboxylic acid ent-kaurenoic acid; the latter catalyzes the triple oxidation of ent-kaurenoic acid first on C-7, then on C-6 (this step involves the contraction of ring B from six C atoms to five, thereby transforming the ent-kaurane carbon skeleton to the ent-gibberellane structure) and C-7 again to form GA12. GA12 is a branch point gibberellin in higher plants, further undergoing various oxidations and cyclizations to form the whole spectrum of gibberellins.
